Organism: Eragrostis tef
Source: PlantRegMap
Method: promoter motif matches that lie in conserved elements or pass the FunTFBS conservation filter

Targets with a functional binding site (FunTFBS) (3):
maker-scaffold288-snap-gene-0.39, maker-scaffold7075-augustus-gene-0.21, maker-scaffold7842-snap-gene-0.29

Targets with a motif in a conserved element (9):
augustus_masked-scaffold4452-abinit-gene-0.1, maker-scaffold1476-snap-gene-0.47, maker-scaffold2447-snap-gene-0.40, maker-scaffold2737-snap-gene-1.43, maker-scaffold3873-augustus-gene-0.19, maker-scaffold762-snap-gene-2.46, maker-scaffold942-snap-gene-2.45, snap_masked-scaffold1357-abinit-gene-0.8, snap_masked-scaffold1357-abinit-gene-0.9

Regulon: maker-scaffold7346-augustus-gene-0.19 targets
